# Chlorocyclohexane and chlorobenzene degradation - Acidianus brierleyi
KEGG pathway abri00361
Organism: Acidianus brierleyi (Prokaryotes > Archaea > Thermoproteota > Acidianus)
Derived from the reference map by orthology, which does not show that the pathway is active here.
Only part of this genome's gene assignments is listed here.
Class: Metabolism > Xenobiotics biodegradation and metabolism

Reactions:
2,5-Dichloro-carboxymethylenebut-2-en-4-olide => 2,5-Dichloro-4-oxohex-2-enedioate. 2,5-Dichloro-carboxymethylenebut-2-en-4-olide + H2O <=> 2,5-Dichloro-4-oxohex-2-enedioate (R06835, EC 3.1.1.45). Catalysed by carboxymethylenebutenolidase: DFR85_14465.
cis-2-Chloro-4-carboxymethylenebut-2-en-1,4-olide => 2-Chloromaleylacetate. cis-2-Chloro-4-carboxymethylenebut-2-en-1,4-olide + H2O <=> 2-Chloromaleylacetate (R05511, EC 3.1.1.45). Catalysed by carboxymethylenebutenolidase: DFR85_14465.
trans-4-Carboxymethylenebut-2-en-4-olide => 2-Maleylacetate. trans-4-Carboxymethylenebut-2-en-4-olide + H2O <=> 2-Maleylacetate (R06838, EC 3.1.1.45). Catalysed by carboxymethylenebutenolidase: DFR85_14465.
cis-4-Carboxymethylenebut-2-en-4-olide => 2-Maleylacetate. cis-4-Carboxymethylenebut-2-en-4-olide + H2O <=> 2-Maleylacetate (R03893, EC 3.1.1.45). Catalysed by carboxymethylenebutenolidase: DFR85_14465.
Protoanemonin => cis-Acetylacrylate. Protoanemonin + H2O <=> cis-Acetylacrylate (R05510, EC 3.1.1.45). Catalysed by carboxymethylenebutenolidase: DFR85_14465.
2,3,5-Trichlorodienelactone => 2,3,5-Trichloromaleylacetate. 2,3,5-Trichlorodienelactone + H2O <=> 2,3,5-Trichloromaleylacetate (R09136, EC 3.1.1.45). Catalysed by carboxymethylenebutenolidase: DFR85_14465.
